Thyroid hormone biosynthesis in Chelonia mydas

Class: Hormone biosynthesis. Proteins placed by automatic annotation (unreviewed entries).

Member: NAD(P)H oxidase (H2O2-forming) (EC 1.6.3.1). Genes: UY3_18286 (M7AXY9)
  NADPH + O2 + H(+) = H2O2 + NADP(+) [RHEA:11260]
  NADH + O2 + H(+) = H2O2 + NAD(+) [RHEA:11264]
